Organism: Mus musculus (translated from human by orthology)
Evidence: text mining, prediction, high-throughput screens or automatic expansion of pathway diagrams; not curated as such by hand

Text-mined or predicted regulation:
Myc (Myc proto-oncogene protein) induces transcription of [this gene product] [ExTRI; PMID 10508165, 8224841, 8649388]
Fos (Protein c-Fos) regulates transcription of [this gene product] [PAZAR, DoRothEA confidence D; PMID 20139302]
Max (Protein max) induces transcription of [this gene product] [ExTRI; PMID 8224841]
Pdx1 (Pancreas/duodenum homeobox protein 1) induces transcription of [this gene product] [ExTRI; PMID 12684063]
Zbtb16 induces transcription of [this gene product] [ExTRI; PMID 9710634]
Transcription factors without a cited paper, each regulates transcription of [this gene product]: Atf4, Cebpg, Cebpz, Irf3 [ReMap, DoRothEA confidence D]; Cebpa, Ctcf, E2f1, E2f4, Egr1, Ets1, Foxa1, Gata2, Hnf4a, Mitf, Stat1, Tal1 [PAZAR, DoRothEA confidence D]; Jund, Nfya, Nfyb, Rfx5, Sp1 [ENCODE-proximal]; Nfe2l2 [ARACNe-GTEx, ReMap, DoRothEA confidence C]; Vdr [ARACNe-GTEx, PAZAR, DoRothEA confidence D]

Target: Mxd1
Identifier: Q8K1Z8